MapMan bin: RNA biosynthesis > RNA polymerase II-dependent transcription > transcription co-activation > MEDIATOR complex > tail module > component MED5/MED24/MED33
Species: Ceratophyllum demersum
Database: MapMan bin assignment (PLAZA 5.0)
Identifier: 15.3.4.4.3.3
Parent bin: RNA biosynthesis > RNA polymerase II-dependent transcription > transcription co-activation > MEDIATOR complex > tail module

Genes assigned to this bin (1):
- CDE07G0968
